Organism: Salsuginibacillus halophilus. Proteins placed by automatic annotation (unreviewed entries).

Sub-pathway: malonyl-CoA from acetyl-CoA
Step 1 of 1: biotin carboxylase (EC 6.3.4.14). Genes: B0H94_102249 (A0A2P8HXL5)
  N(6)-biotinyl-L-lysyl-[protein] + hydrogencarbonate + ATP = N(6)-carboxybiotinyl-L-lysyl-[protein] + ADP + phosphate + H(+) [RHEA:13501]
Step 1 of 1: acetyl-CoA carboxytransferase (EC 2.1.3.15). Genes: accA (B0H94_109139, A0A2P8HCX8), accD (B0H94_109140, A0A2P8HCZ3)
  N(6)-carboxybiotinyl-L-lysyl-[protein] + acetyl-CoA = N(6)-biotinyl-L-lysyl-[protein] + malonyl-CoA [RHEA:54728]

Pathway: malonyl-CoA biosynthesis (lipid metabolism) in Salsuginibacillus halophilus.
